One subsystem of EMBL GEMs Streptomyces auratus AGR0001, a genome-scale metabolic model of Streptomyces auratus AGR0001: 10 reactions and 5 genes.
The model file names no subsystems; reactions are grouped by the subsystem or pathway that their identifiers have in BiGG, VMH, KEGG or MetaCyc, so a group may be only a fragment of its pathway.

1. FASm220
   3 H+ + (S)-Methylmalonyl-CoA + 2 NADPH + Arachidic acid => CO2 + CoA + H2O + 2 NADP+ + Methyl behenic acid  (cytosol)
   Genes: WP_078568739.1

2. FASm240
   3 H+ + (S)-Methylmalonyl-CoA + 2 NADPH + Methyl behenic acid => CO2 + CoA + H2O + 2 NADP+ + Dimethyl lignoceric acid  (cytosol)
   Genes: WP_078568739.1

3. FASm260
   3 H+ + (S)-Methylmalonyl-CoA + 2 NADPH + Dimethyl lignoceric acid => CO2 + CoA + H2O + 2 NADP+ + Tri-methyl hexacosanoate  (cytosol)
   Genes: WP_078568739.1

4. FASm280
   3 H+ + (S)-Methylmalonyl-CoA + 2 NADPH + Tri-methyl hexacosanoate => CO2 + CoA + H2O + 2 NADP+ + Tetra-methyl octacosanoate  (cytosol)
   Genes: WP_078568739.1

5. PDIMAS
   2 H+ + 2 Tetra-methyl octacosanoate + Phthiocerol A => 2 H2O + Phthiocerol dimycocerosate A (Mtb)  (cytosol)

6. GGLUCT2
   5 L Glutamyl L alanine => L-Alanine + 5-Oxoproline  (cytosol)

7. PREPTHS
   14 H+ + 2 Malonyl-CoA + 2 (S)-Methylmalonyl-CoA + 10 NADPH + Eicosanoyl-ACP (n-C20:0) => 2 CO2 + 4 CoA + 5 H2O + 10 NADP+ + Phthiocerol precursor bound ACP  (cytosol)
   Genes: WP_006606794.1 and WP_006606840.1 and WP_006608051.1 and WP_078568739.1

8. PREPHACPH
   H2O + Phthiocerol precursor bound ACP => Acyl carrier protein + H+ + Phthiocerol precursor  (cytosol)
   Genes: WP_040901959.1

9. PHTHDLS
   H+ + Phthiocerol precursor => CO2 + Phthiodolone  (cytosol)

10. PHTHS
   S-Adenosyl-L-methionine + NADPH + Phthiodolone => S-Adenosyl-L-homocysteine + NADP+ + Phthiocerol A  (cytosol)

Genes: WP_078568739.1, WP_040901959.1, WP_006606794.1, WP_006606840.1, WP_006608051.1

Subsystem: Membrane Metabolism